AMP biosynthesis via salvage pathway in Microbacterium mitrae

Class: Purine metabolism. Proteins placed by automatic annotation (unreviewed entries).

Sub-pathway: AMP from ADP
Step 1 of 1: adenylate kinase (EC 2.7.4.3). Genes: adk (FVP60_04765, A0A5C8HQI5)
  AMP + ATP = 2 ADP [RHEA:12973]

Sub-pathway: AMP from adenine
Step 1 of 1: adenine phosphoribosyltransferase (EC 2.4.2.7). Genes: apt (FVP60_09510, A0A5C8HNT9)
  AMP + diphosphate = 5-phospho-alpha-D-ribose 1-diphosphate + adenine [RHEA:16609]
